Organism: Carica papaya
Source: PapayaCyc enzyme list, placed on PMN pathways by enzyme name (computationally predicted pathway/genome database)

Reaction steps:
1. NADPH + H2O => (S)-NADPHX (spontaneous)
   follows step 2
2. ATP + (S)-NADPHX => NADPH + ADP + phosphate + H+ (EC 4.2.1.93)
   enzyme: ATP-dependent NADPH-hydrate dehydratase, encoded by EVM.TU.SUPERCONTIG_147.5, EVM.TU.SUPERCONTIG_147.6, EVM.TU.SUPERCONTIG_147.7
   follows step 4
3. NADPH + H2O => (R)-NADPHX (spontaneous)
4. (R)-NADPHX => (S)-NADPHX (EC 5.1.99.6)
   enzyme: NADPHX epimerase, encoded by EVM.TU.SUPERCONTIG_36.204

Genes (4): EVM.TU.SUPERCONTIG_147.5, EVM.TU.SUPERCONTIG_147.6, EVM.TU.SUPERCONTIG_147.7, EVM.TU.SUPERCONTIG_36.204

Pathway name: NADPH repair (eukaryotes)

Identifier: PWY-8137
Pathway class: Generation of Precursor Metabolites and Energy
Expected taxonomic range: Eukaryota
References: PMID 21994945

Summary (from the reference record of this pathway):
NADPHX is a hydrated form of NADPH, where the hydroxyl group is attached at position 6 of the nicotinamide moiety. NAD(P)H spontaneously hydrates to both the (6S)- and (6R)- isomers. NADHX and NADPHX are inhibitors of several dehydrogenases [PMID 9851831] and it is thus important to eliminate them. This is achieved in eukaryotes by the combined action of two enzymes: EC 4.2.1.93, converts (S)-NADPHX back to NADPH at the expense of ATP. Since both (S)-NADPHX and (R)-NADPHX are formed, but the dehydratase can only dehydrate the S-form, a second enzyme, EC 5.1.99.6, epimerizes the R form to a 60:40 ratio of S/R forms [PMID 21994945]. In prokaryotes the two activities are catalyzed by a single bifunctional enzyme. The dehydratase activity of the prokaryotic enzyme is ADP-dependent, unlike the ATP-dependent eukaryotic enzyme [PMID 21994945] (see NADPH repair (prokaryotes)).
